# Steroid degradation - Natrinema thermotolerans
KEGG pathway hjt00984
Organism: Natrinema thermotolerans (Prokaryotes > Archaea > Methanobacteriota > Natrinema)
Derived from the reference map by orthology, which does not show that the pathway is active here.
Class: Metabolism > Xenobiotics biodegradation and metabolism

Reactions:
* 3-[(3aS,4S,5R,7aS)-5-Hydroxy-7a-methyl-1-oxooctahydro-1H-inden-4-yl]-3-oxopropanoyl-CoA => Acetyl-CoA + (3aS,4S,5R,7aS)-5-Hydroxy-7a-methyl-1-oxooctahydro-1H-indene-4-carboxyl-CoA. 3-[(3aS,4S,5R,7aS)-5-Hydroxy-7a-methyl-1-oxooctahydro-1H-inden-4-yl]-3-oxopropanoyl-CoA + CoA <=> (3aS,4S,5R,7aS)-5-Hydroxy-7a-methyl-1-oxooctahydro-1H-indene-4-carboxyl-CoA + Acetyl-CoA (R13479, EC 2.3.1.16). Catalysed by acetyl-CoA acyltransferase: DVR14_04835, DVR14_07760, DVR14_07860, DVR14_08055.
* 9-Carboxy-6-methyl-3,7-dioxononanoyl-CoA => Acetyl-CoA + 7-Carboxy-4-methyl-5-oxoheptanoyl-CoA. 9-Carboxy-6-methyl-3,7-dioxononanoyl-CoA + CoA <=> 7-Carboxy-4-methyl-5-oxoheptanoyl-CoA + Acetyl-CoA (R13483, EC 2.3.1.16). Catalysed by acetyl-CoA acyltransferase: DVR14_04835, DVR14_07760, DVR14_07860, DVR14_08055.
* (25R)-3-Oxocholest-4-en-26-oyl-CoA <=> (25S)-3-Oxocholest-4-en-26-oyl-CoA (R13462, EC 5.1.99.4). Catalysed by alpha-methylacyl-CoA racemase: DVR14_07835.
* 3,24-Dioxocholest-4-en-26-oyl-CoA => Propanoyl-CoA + 3-Oxochol-4-en-24-oyl-CoA. 3,24-Dioxocholest-4-en-26-oyl-CoA + CoA <=> 3-Oxochol-4-en-24-oyl-CoA + Propanoyl-CoA (R13467, EC 2.3.1.16). Catalysed by acetyl-CoA acyltransferase: DVR14_04835, DVR14_07760, DVR14_07860, DVR14_08055.
* 3,22-Dioxochol-4-en-24-oyl-CoA => Acetyl-CoA + 3-Oxopregnene-20-carboxyl-CoA. 3,22-Dioxochol-4-en-24-oyl-CoA + CoA <=> 3-Oxopregnene-20-carboxyl-CoA + Acetyl-CoA (R13471, EC 2.3.1.16). Catalysed by acetyl-CoA acyltransferase: DVR14_04835, DVR14_07760, DVR14_07860, DVR14_08055.
